Complex: Predicted complex RBM8A-SDE2
Organism: Homo sapiens
Complex Portal accession: CPX-18356

Components:
1. SDE2 (Splicing regulator SDE2, UniProt Q6IQ49)
2. RBM8A (RNA-binding protein 8A, UniProt Q9Y5S9)

hu.MAP: huMAP3_03123.1
Evidence: machine learning method evidence used in automatic assertion (ECO:0008004)